Translation factors in Labrenzia CP4

Genome GCF_001579905.1 (Alphaproteobacteria); 11 of 21 orthologous groups present.

- TufA, Translation elongation factor EF-Tu, a GTPase (COG0050): ACP90_RS12565 (WP_006936456.1, 396 aa)
- Pth, Peptidyl-tRNA hydrolase (COG0193; EC 3.1.1.29): ACP90_RS07320 (WP_062487635.1, 262 aa)
  an N-acyl-L-alpha-aminoacyl-tRNA + H2O = an N-acyl-L-amino acid + a tRNA + H(+)
- PrfA, Protein chain release factor RF1 (COG0216): ACP90_RS03460 (WP_023002990.1, 357 aa)
- Efp, Translation elongation factor P (EF-P)/translation initiation factor 5A (eIF-5A) (COG0231): ACP90_RS04725 (WP_006932138.1, 187 aa)
- Tsf, Translation elongation factor EF-Ts (COG0264): ACP90_RS13820 (WP_062488667.1, 305 aa)
- InfC, Translation initiation factor IF-3 (COG0290): ACP90_RS03270 (WP_075283347.1, 179 aa)
- InfA, Translation initiation factor IF-1 (COG0361): ACP90_RS20300 (WP_006939340.1, 72 aa)
- FusA, Translation elongation factor EF-G, a GTPase (COG0480): ACP90_RS07955 (WP_062487786.1, 687 aa), ACP90_RS12630 (WP_055654719.1, 691 aa)
- InfB, Translation initiation factor IF-2, a GTPase (COG0532): ACP90_RS26105 (WP_062490907.1, 910 aa)
- PrfB, Protein chain release factor PrfB (COG1186): ACP90_RS13510 (WP_139314079.1, 376 aa), ACP90_RS14500 (WP_055654348.1, 153 aa)
- PrfC, Peptide chain release factor RF-3 (COG4108): ACP90_RS20125 (WP_062491811.1, 533 aa)
Not found in this genome: SUI1 (COG0023), SUI2 (COG1093), GCD2 (COG1184), eRF1 (COG1503), GCD7 (COG1601), TIF6 (COG1976), EFB1 (COG2092), SelB (COG3276), TEF1 (COG5256), GCD11 (COG5257)
